One subsystem of AGORA2 Xanthomonas massiliensis CSUR P2129, a genome-scale metabolic model of Xanthomonas massiliensis CSUR P2129, version 2.01: 5 reactions and 4 genes.

1. Dimethylallyltranstransferase, EC 2.5.1.1
   Dimethylallyl diphosphate + Isopentenyl diphosphate → Geranyl diphosphate + Diphosphate  (cytosol)

2. Geranyltranstransferase, EC 2.5.1.10
   Geranyl diphosphate + Isopentenyl diphosphate → Farnesyl diphosphate + Diphosphate  (cytosol)
   Genes: BN3794_RS10225

3. Farnesyltranstransferase (Trans, Trans, Cis-Geranylgeranyl Diphosphate-Generating), EC 2.5.1.-
   Farnesyl diphosphate + Isopentenyl diphosphate → Diphosphate + trans,trans,cis-Geranylgeranyl diphosphate  (cytosol)
   Genes: BN3794_RS05955

4. Octaprenyl pyrophosphate synthase, EC 2.5.1.90
   Farnesyl diphosphate + 5 Isopentenyl diphosphate → all-trans-Octaprenyl diphosphate + 5 Diphosphate  (cytosol)
   Genes: BN3794_RS05580

5. (R)-Mevalonate:NADP+ Oxidoreductase (Coa Acylating), EC 1.1.1.34
   CoA + (R)-mevalonate + 2 NADP+ ⇌ 2 H+ + Hydroxymethylglutaryl-CoA + 2 NADPH  (cytosol)
   Genes: BN3794_RS00840

Subsystem: Cholesterol metabolism